# DNA damage response > homologous recombination repair (HR) > BRCC DNA-damage response complex > component BRCC45

Organism: Erigeron canadensis
Source: MapMan bin assignment (PLAZA 5.0)

Genes assigned to this bin (1):
- ECA233G3412

Identifier: 14.3.2.3
Parent bin: DNA damage response > homologous recombination repair (HR) > BRCC DNA-damage response complex
